One subsystem of EMBL GEMs Silvibacterium bohemicum S15, a genome-scale metabolic model of Silvibacterium bohemicum S15: 18 reactions and 18 genes.
The model file names no subsystems; reactions are grouped by the subsystem or pathway that their identifiers have in BiGG, VMH, KEGG or MetaCyc, so a group may be only a fragment of its pathway.

1. 3-hydroxyisobutyryl-CoA hydrolase, EC 3.1.2.4
   H2O + (S)-3-Hydroxyisobutyryl-CoA -> Coenzyme A + H+ + 3-Hydroxy-2-methylpropanoate  (cytosol)

2. 3-hydroxyisobutyrate dehydrogenase, EC 1.1.1.35
   Nicotinamide adenine dinucleotide + 3-Hydroxy-2-methylpropanoate -> H+ + Nicotinamide adenine dinucleotide - reduced + (S)-Methylmalonate semialdehyde  (cytosol)

3. Acetolactate synthase, EC 2.2.1.6
   H+ + 2 Pyruvate -> (S)-2-Acetolactate + CO2  (cytosol)
   Genes: (WP_050057453.1 and WP_050057454.1) or (WP_050057453.1 and WP_050060720.1) or (WP_050057453.1 and WP_082125380.1)

4. Ketol-acid reductoisomerase (2,3-dihydroxy-3-methylbutanoate), EC 1.1.1.86
   (R)-2,3-Dihydroxy-3-methylbutanoate + Nicotinamide adenine dinucleotide phosphate <-> (S)-2-Acetolactate + H+ + Nicotinamide adenine dinucleotide phosphate - reduced  (cytosol)
   Genes: WP_050057452.1

5. Acyl CoA dehydrogenase  isobutyryl CoA, EC 1.3.99.2
   O2 + 2 Isobutyryl-CoA -> 2 H2O + 2 2-Methylprop-2-enoyl-CoA  (cytosol)
   Genes: WP_050057622.1 or WP_050062148.1

6. Dihydroxy-acid dehydratase (2,3-dihydroxy-3-methylbutanoate), EC 4.2.1.9
   (R)-2,3-Dihydroxy-3-methylbutanoate -> 3-Methyl-2-oxobutanoate + H2O  (cytosol)
   Genes: WP_050057455.1 or WP_050058432.1 or WP_050061530.1

7. 2-isopropylmalate synthase, EC 2.3.3.13
   3-Methyl-2-oxobutanoate + Acetyl-CoA + H2O -> 3-Carboxy-3-hydroxy-4-methylpentanoate + Coenzyme A + H+  (cytosol)
   Genes: WP_082125224.1

8. 2-isopropylmalate hydratase, EC 4.2.1.33
   2-Isopropylmaleate + H2O <-> 3-Carboxy-3-hydroxy-4-methylpentanoate  (cytosol)
   Genes: WP_050057457.1 or (WP_050057456.1 and WP_050057457.1)

9. Valine transaminase, EC 2.6.1.6
   2-Oxoglutarate + L-Valine <-> 3-Methyl-2-oxobutanoate + L-Glutamate  (cytosol)
   Genes: WP_050060051.1

10. Isoleucine transaminase, EC 2.6.1.42
   2-Oxoglutarate + L-Isoleucine <-> (S)-3-Methyl-2-oxopentanoate + L-Glutamate  (cytosol)
   Genes: WP_050060051.1

11. Leucine transaminase (irreversible), EC 2.6.1.67
   4-Methyl-2-oxopentanoate + L-Glutamate -> 2-Oxoglutarate + L-Leucine  (cytosol)
   Genes: WP_050060051.1

12. 3-isopropylmalate dehydrogenase, EC 1.1.1.85
   3-Carboxy-2-hydroxy-4-methylpentanoate + Nicotinamide adenine dinucleotide -> 3-Carboxy-4-methyl-2-oxopentanoate + H+ + Nicotinamide adenine dinucleotide - reduced  (cytosol)
   Genes: WP_050057458.1

13. 2-Oxo-4-methyl-3-carboxypentanoate decarboxylation, EC 1.1.1.85
   3-Carboxy-4-methyl-2-oxopentanoate + H+ -> 4-Methyl-2-oxopentanoate + CO2  (cytosol)
   Genes: none (spontaneous)

14. 3-isopropylmalate dehydratase, EC 4.2.1.33
   3-Carboxy-2-hydroxy-4-methylpentanoate <-> 2-Isopropylmaleate + H2O  (cytosol)
   Genes: WP_050057457.1 or (WP_050057456.1 and WP_050057457.1)

15. L-threonine deaminase, EC 4.3.1.19
   L-Threonine -> 2-Oxobutanoate + Ammonium  (cytosol)
   Genes: WP_050057560.1 or WP_050060341.1 or WP_050061006.1

16. 2-aceto-2-hydroxybutanoate synthase, EC 2.2.1.6
   2-Oxobutanoate + H+ + Pyruvate -> (S)-2-Aceto-2-hydroxybutanoate + CO2  (cytosol)
   Genes: (WP_050057453.1 and WP_050057454.1) or (WP_050057453.1 and WP_050060720.1)

17. Ketol-acid reductoisomerase (2-Acetolactate), EC 1.1.1.86
   (S)-2-Aceto-2-hydroxybutanoate + H+ + Nicotinamide adenine dinucleotide phosphate - reduced <-> (R)-2,3-Dihydroxy-3-methylpentanoate + Nicotinamide adenine dinucleotide phosphate  (cytosol)
   Genes: WP_050057452.1

18. Dihydroxy-acid dehydratase (2,3-dihydroxy-3-methylpentanoate), EC 4.2.1.9
   (R)-2,3-Dihydroxy-3-methylpentanoate -> (S)-3-Methyl-2-oxopentanoate + H2O  (cytosol)
   Genes: WP_050057455.1 or WP_050058432.1 or WP_050061530.1

Subsystem: Valine, leucine, and isoleucine metabolism